Folate metabolism in Enterococcus saccharolyticus 30 1
Subsystem of AGORA2 Enterococcus saccharolyticus 30 1, a genome-scale metabolic model of Enterococcus saccharolyticus 30 1, version 2.01. It holds 16 reactions and 25 genes.

- 5-formyltetrahydrofolate(2-) + L-glutamate <=> H+ + N-Formyl-L-glutamate + 5,6,7,8-Tetrahydrofolate in the cytosol. 5-Formyltetrahydrofolate:L-glutamate N-formiminotransferase, encoded by WP_005469753.1 or HMPREF9478_RS00220.
- 7,8-Dihydrofolate + H+ + NADPH <=> NADP+ + 5,6,7,8-Tetrahydrofolate in the cytosol. Dihydrofolate Reductase (EC 1.5.1.3), encoded by 742813.4.1791_12.peg or 742813.4.2090_12.peg.
- ATP + L-glutamate + 5,6,7,8-Tetrahydrofolate => ADP + H+ + phosphate + Tetrahydrofolyl-[Glu](2) in the cytosol. TetrahydrofolateL-glutamate gamma-ligase (ADP-forming) (EC 6.3.2.17), encoded by 742813.4.1480_11_19.peg or 742813.4.794_11_19.peg or 742813.4.795_11_19.peg.
- ATP + Formate + 5,6,7,8-Tetrahydrofolate => 10-Formyltetrahydrofolate + ADP + phosphate in the cytosol. Formate-Tetrahydrofolate Ligase (EC 6.3.2.17), encoded by WP_005473178.1 or WP_034704066.1 or HMPREF9478_RS03850 or HMPREF9478_RS14360.
- 10-Formyltetrahydrofolate + ATP + 4 L-glutamate => 10-formyltetrahydrofolate-[Glu](5) + ADP + 3 H2O + H+ + phosphate in the cytosol. Folylpolyglutamate Synthetase (10Fthf) (EC 6.3.2.17), encoded by HMPREF9478_RS07070 and HMPREF9478_RS07070.
- H2O + 5,10-Methenyltetrahydrofolate <=> 10-Formyltetrahydrofolate + H+ in the cytosol. Methenyltetrahydrofolate Cyclohydrolase (EC 3.5.4.9), encoded by (WP_005473178.1 or WP_034704066.1 or HMPREF9478_RS14360 or HMPREF9478_RS03850) or (HMPREF9478_RS05545 and HMPREF9478_RS05545).
- 5-Formiminotetrahydrofolate + L-glutamate <=> N-Formimidoyl-L-glutamate + H+ + 5,6,7,8-Tetrahydrofolate in the cytosol. Glutamate formiminotransferase (EC 2.1.2.5) @ Glutamate formyltransferase, encoded by (HMPREF9478_RS03840 or WP_003125723.1) or (WP_005469753.1 or HMPREF9478_RS00220).
- Glycine + NAD+ + 5,6,7,8-Tetrahydrofolate => CO2 + 5,10-Methylenetetrahydrofolate + NADH + Ammonium in the cytosol. Glycine Cleavage System (EC 2.1.2.10), encoded by HMPREF9478_RS11165 or WP_005472506.1.
- 5,10-Methylenetetrahydrofolate + NADP+ <=> 5,10-Methenyltetrahydrofolate + NADPH in the cytosol. Methylenetetrahydrofolate Dehydrogenase (NADP) (EC 1.5.1.5), encoded by HMPREF9478_RS05545 and HMPREF9478_RS05545.
- 5-formyltetrahydrofolate(2-) + H+ <=> H2O + 5,10-Methenyltetrahydrofolate in the cytosol. aminomethyltransferase, encoded by WP_005472506.1 or HMPREF9478_RS11165.
- N2-Formyl-N1-(5-phospho-D-ribosyl)glycinamide + 2 H+ + 5,6,7,8-Tetrahydrofolate <=> N1-(5-Phospho-D-ribosyl)glycinamide + H2O + 5,10-Methenyltetrahydrofolate in the cytosol. rxn03005, encoded by HMPREF9478_RS11165 or WP_005472506.1.
- meso-2,6-Diaminoheptanedioate + H2O + NADP+ <=> H+ + L-2-Amino-6-oxopimelate + NADPH + Ammonium in the cytosol. Meso-diaminopimelate D-dehydrogenase (EC 1.4.1.16), encoded by 742813.4.2415.peg.
- 2-Amino-4-hydroxy-6-hydroxymethyl-7,8-dihydropteridine + 4-Aminobenzoate => Dihydropteroate + H2O in the cytosol. dihydropteroate synthase (EC 2.5.1.15), encoded by WP_005473144.1.
- ATP + Dihydropteroate + L-glutamate => ADP + 7,8-Dihydrofolate + H+ + phosphate in the cytosol. dihydrofolate synthase (EC 6.3.2.12), encoded by 742813.4.1480_11_19.peg or 742813.4.794_11_19.peg or 742813.4.795_11_19.peg.
- 7,8-Dihydrofolate + NADP+ <=> Folate + NADPH in the cytosol. dihydrofolate reductase (EC 1.5.1.3), encoded by HMPREF9478_RS08615 or WP_005472261.1 or HMPREF9478_RS10150 or WP_005471936.1.
- 5-formyltetrahydrofolate(2-) + ATP => ADP + 5,10-Methenyltetrahydrofolate + phosphate in the cytosol. 5-Formethyltetrahydrofolate Cyclo-Ligase (EC 6.3.3.2), encoded by WP_005472181.1 or HMPREF9478_RS09710.

Genes: WP_005469753.1, HMPREF9478_RS00220, 742813.4.2415.peg, HMPREF9478_RS08615, WP_005472261.1, HMPREF9478_RS10150, WP_005471936.1, 742813.4.1791_12.peg, 742813.4.2090_12.peg, 742813.4.1480_11_19.peg, 742813.4.794_11_19.peg, 742813.4.795_11_19.peg, WP_005473144.1, WP_005472506.1, HMPREF9478_RS11165, HMPREF9478_RS07070, WP_005472181.1, HMPREF9478_RS09710, WP_005473178.1, WP_034704066.1, HMPREF9478_RS03850, HMPREF9478_RS14360, HMPREF9478_RS03840, WP_003125723.1, HMPREF9478_RS05545